Photosynthesis > photophosphorylation > photosystem II > photosynthetic acclimation > phosphorylation/dephosphorylation > PPH1/TAP38 phosphatase
Ostreococcus lucimarinus, MapMan bin assignment (Mercator4 X4, Ensembl Plants 39)

Identifier: 1.1.1.4.1.3
Parent bin: Photosynthesis > photophosphorylation > photosystem II > photosynthetic acclimation > phosphorylation/dephosphorylation

Genes assigned to this bin (1):
- Pph1 (protein phosphatase 2C-like protein)
